A KEGG organism pathway
Organism: Pseudomonas synxantha LBUM223 (Prokaryotes > Bacteria > other Gammaproteobacteria > Pseudomonas)
Derived from the reference map by orthology, which does not show that the pathway is active here.

Interactions and regulation (reference wiring, genes placed by orthology):
  Sulfate/Thiosulfate is linked to the complex of VO64_3252 [cysA] + VO64_3251 [cysW] + VO64_3250 [cysU] + VO64_1494 [cysP] (relation type not given).
  Orthophosphate is linked to the complex of VO64_0456 [pstB]/VO64_2938 [pstB] + VO64_0457 [pstA]/VO64_2940 [pstA] + VO64_0458 [pstC]/VO64_2941 [pstC] + VO64_0459 [pstS]/VO64_0964 [pstS]/VO64_2942 [pstS] (relation type not given).
  L-Lysine/L-Arginine/L-Ornithine is linked to the complex of VO64_4040 [argT] + VO64_0214 [hisQ]/VO64_1054 [hisQ]/VO64_4472 [hisQ] + VO64_0215 [hisM]/VO64_1055 [hisM]/VO64_4471 [hisM] + VO64_0216 [hisP]/VO64_1056 [hisP]/VO64_4469 [hisP] (relation type not given).
  L-Histidine is linked to the complex of VO64_0216 [hisP]/VO64_1056 [hisP]/VO64_4469 [hisP] + VO64_0214 [hisQ]/VO64_1054 [hisQ]/VO64_4472 [hisQ] + VO64_0215 [hisM]/VO64_1055 [hisM]/VO64_4471 [hisM] + VO64_0213 [hisJ]/VO64_1053 [hisJ]/VO64_4473 [hisJ] (relation type not given).
  Taurine is linked to the complex of VO64_3306 [tauB] + VO64_3305 [tauC] + VO64_2744 [tauA]/VO64_3307 [tauA] (relation type not given).
  Alkanesulfonate is linked to the complex of VO64_0826 [ssuB]/VO64_2737 [ssuB]/VO64_3259 [ssuB] + VO64_0827 [ssuC]/VO64_2738 [ssuC]/VO64_3260 [ssuC] + VO64_0354 [ssuA] group (VO64_0354 [ssuA], VO64_0828 [ssuA], VO64_0829 [ssuA], VO64_1668 [ssuA], VO64_2740 [ssuA], VO64_3261 [ssuA], VO64_5649 [ssuA]) (relation type not given).
  L-Glutamate/L-Aspartate is linked to the complex of VO64_4253 [gltL] + VO64_4255 [gltJ] + VO64_4254 [gltK] + VO64_4256 [gltI] (relation type not given).
  Fe3+ is linked to the complex of VO64_2697 [afuC]/VO64_4263 [afuC] + VO64_2696 [afuB]/VO64_2759 [afuB]/VO64_3603 [afuB] + VO64_2695 [afuA]/VO64_2760 [afuA]/VO64_3604 [afuA] (relation type not given).
  Molybdate is linked to the complex of VO64_0429 [modC] + VO64_0428 [modB] + VO64_0427 [modA]/VO64_4631 [modA] (relation type not given).
  L-Cystine is linked to the complex of VO64_3297 [tcyC] + VO64_3298 [tcyB] + VO64_2719 [tcyA]/VO64_3299 [tcyA] (relation type not given).
  L-Amino acid is linked to the complex of VO64_4085 [aapP] + VO64_4084 [aapM] + VO64_4083 [aapQ] + VO64_4082 [aapJ] (relation type not given).
  Lipoprotein is linked to the complex of VO64_4715 [lolD] + VO64_4714 [lolC_E_F]/VO64_4716 [lolC_E_F] (relation type not given).
  Putrescine is linked to the complex of VO64_2727 [potI] + VO64_2729 [potG] + VO64_0234 [potF] group (VO64_0234 [potF], VO64_0798 [potF], VO64_1425 [potF], VO64_2730 [potF], VO64_2731 [potF], VO64_2962 [potF]) + VO64_2728 [potH] (relation type not given).
  L-Arginine/L-Ornithine is linked to the complex of VO64_1611 [aotP] + VO64_1614 [aotQ] + VO64_1613 [aotM] + VO64_1615 [aotJ]/VO64_5499 [aotJ] (relation type not given).
  Lipopolysaccharide is linked to the complex of VO64_3965 [lptB] + VO64_4183 [lptG] + VO64_4182 [lptF] (relation type not given).
  Heme is linked to the complex of VO64_4868 [ccmA] + VO64_4869 [ccmB] + VO64_4870 [ccmC] (relation type not given).
  Maltose/Maltodextrin is linked to VO64_0069 [malK]/VO64_1697 [msmX] (relation type not given).
  Betaine/Choline/L-Proline is linked to the complex of VO64_0183 [proV]/VO64_2567 [proV]/VO64_3441 [proV] + VO64_0184 [proW]/VO64_2566 [proW]/VO64_3440 [proW] + VO64_0185 [proX] group (VO64_0185 [proX], VO64_1475 [proX], VO64_2557 [proX], VO64_2565 [proX], VO64_3072 [proX], VO64_3439 [proX], VO64_5703 [proX]) (relation type not given).
  Betaine/Choline/L-Proline is linked to the complex of VO64_3893 [opuA] + VO64_3894 [opuBD]/VO64_3896 [opuBD] + VO64_3895 [opuC] (relation type not given).
  Galactose oligosaccharide/Cyclomaltodextrin/Maltodextrin is linked to VO64_0069 [malK]/VO64_1697 [msmX] (relation type not given).
  L-Lysine/L-Arginine/L-Ornithine is linked to the complex of VO64_3391 [putative lysine/arginine/ornithine/histidine/octopine transport system permease protein] + VO64_3393 [putative lysine/arginine/ornithine/histidine/octopine transport system ATP-binding protein] + VO64_3390 [putative lysine/arginine/ornithine/histidine/octopine transport system permease protein] + VO64_3392 [putative lysine/arginine/ornithine/histidine/octopine transport system substrate-binding protein] (relation type not given).
  L-Valine/L-Leucine/L-Isoleucine is linked to the complex of VO64_1071 [livF]/VO64_3634 [livF]/VO64_4499 [livF] + VO64_1070 [livG]/VO64_3633 [livG]/VO64_4500 [livG] + VO64_1069 [livM]/VO64_3632 [livM]/VO64_4501 [livM] + VO64_1068 [livH]/VO64_3631 [livH]/VO64_4502 [livH] + VO64_1067 [livK]/VO64_3630 [livK]/VO64_4504 [livK] (relation type not given).
  Melibiose/Raffinose/Isomaltotriose is linked to VO64_1697 [msmX] (relation type not given).
  Mannitol/D-Sorbitol is linked to the complex of VO64_0069 [malK]/VO64_1697 [msmX] + VO64_0070 [smoG] + VO64_0071 [smoF] + VO64_0072 [smoE]/VO64_5606 [smoE] (relation type not given).
  D-Methionine is linked to the complex of VO64_3118 [metN]/VO64_3291 [metN] + VO64_3117 [metI]/VO64_3290 [metI] + VO64_3116 [metQ]/VO64_3279 [metQ]/VO64_3292 [metQ] (relation type not given).
  Urea is linked to the complex of VO64_3661 [urtE] + VO64_3662 [urtD] + VO64_3663 [urtC] + VO64_3664 [urtB] + VO64_3665 [urtA] (relation type not given).
  Sucrose/Maltose/alpha,alpha-Trehalose is linked to VO64_1697 [msmX] (relation type not given).
  Dipeptide/Heme/5-Aminolevulinate is linked to the complex of VO64_3902 [dppF] + VO64_3903 [dppD] + VO64_3904 [dppC] + VO64_3905 [dppB] + VO64_2871 [dppA] group (VO64_2871 [dppA], VO64_3906 [dppA], VO64_3908 [dppA], VO64_3909 [dppA], VO64_3910 [dppA]) (relation type not given).
  alpha,alpha-Trehalose/Maltose is linked to VO64_0069 [malK] (relation type not given).
  Cellobiose is linked to VO64_1697 [msmX] (relation type not given).
  alpha-1,5-L-Arabinobiose/alpha-1,5-L-Arabinotriose/alpha-1,5-L-Arabinotetraose is linked to VO64_1697 [msmX] (relation type not given).
  Chitobiose is linked to VO64_1697 [msmX] (relation type not given).
  Phospholipid is linked to the complex of VO64_3146 [mlaF]/VO64_3970 [mlaF] + VO64_3147 [mlaE]/VO64_3971 [mlaE] + VO64_3973 [mlaC] + VO64_3145 [mlaD]/VO64_3972 [mlaD] + VO64_3974 [mlaB] (relation type not given).
  Vitamin B12 is linked to VO64_2348 [btuF] (relation type not given).
  D-Glucose/D-Mannose is linked to the complex of VO64_1697 [msmX] + VO64_1698 [gtsC] + VO64_1699 [gtsB] + VO64_1700 [gtsA] (relation type not given).
  Zinc cation is linked to the complex of VO64_1374 [znuC]/VO64_3123 [znuC] + VO64_1375 [znuB]/VO64_3122 [znuB] + VO64_1373 [znuA]/VO64_3125 [znuA] (relation type not given).
  L-Arabinose is linked to the complex of VO64_1528 [araG]/VO64_5547 [araG] + VO64_1527 [araH]/VO64_5548 [araH] + VO64_1529 [araF]/VO64_5546 [araF] (relation type not given).
  D-Xylose is linked to the complex of VO64_5505 [xylG] + VO64_5504 [xylH] + VO64_5506 [xylF] (relation type not given).
  AI-2/D-Ribose/D-Xylose is linked to the complex of VO64_1080 [rbsA]/VO64_1238 [rbsA] + VO64_1079 [rbsC]/VO64_1237 [rbsC] + VO64_1081 [rbsB]/VO64_1239 [rbsB] (relation type not given).
  Xylitol is linked to the complex of VO64_0736 [xltA] + VO64_0737 [xltB] + VO64_0738 [xltC] (relation type not given).
  myo-Inositol is linked to the complex of VO64_5696 [inositol transport system ATP-binding protein] + VO64_5697 [inositol transport system permease protein] + VO64_0570 [inositol transport system substrate-binding protein]/VO64_5555 [inositol transport system substrate-binding protein]/VO64_5695 [inositol transport system substrate-binding protein] (relation type not given).
  Glycerol is linked to the complex of VO64_0845 [glpS] + VO64_0842 [glpQ] + VO64_0843 [glpP] + VO64_0840 [glpV] + VO64_0844 [glpT] (relation type not given).

Genes:
  VO64_1494: Sulfate and thiosulfate binding protein CysP [K02048]
  VO64_3248: Sulfate and thiosulfate binding protein CysP [K23163]
  VO64_3250: Sulfate transport system permease protein CysT [K02046]
  VO64_3251: Sulfate transport system permease protein CysW [K02047]
  VO64_3252: Sulfate and thiosulfate import ATP-binding [K02045; EC 7.3.2.3]
  VO64_2744: Taurine-binding periplasmic protein TauA [K15551]
  VO64_3307: Taurine-binding periplasmic protein TauA [K15551]
  VO64_3305: Taurine transport system permease protein TauC [K15552]
  VO64_3306: Taurine transport ATP-binding protein TauB [K10831; EC 7.6.2.7]
  VO64_0354: ABC-type nitrate/sulfonate/bicarbonate transport system, periplasmic component [K15553]
  VO64_0828: ABC-type nitrate/sulfonate/bicarbonate transport system, periplasmic component [K15553]
  VO64_0829: ABC-type nitrate/sulfonate/bicarbonate transport system, periplasmic component [K15553]
  VO64_1668: Alkanesulfonates-binding protein [K15553]
  VO64_2740: Alkanesulfonates-binding protein [K15553]
  VO64_3261: Alkanesulfonates-binding protein [K15553]
  VO64_5649: ABC-type nitrate/sulfonate/bicarbonate transport system, periplasmic component [K15553]
  VO64_0827: Alkanesulfonates transport system permease protein [K15554]
  VO64_2738: Alkanesulfonates transport system permease protein [K15554]
  VO64_3260: Alkanesulfonates transport system permease protein [K15554]
  VO64_0826: Alkanesulfonates ABC transporter ATP-binding [K15555; EC 7.6.2.14]
  VO64_2737: Alkanesulfonates ABC transporter ATP-binding [K15555; EC 7.6.2.14]
  VO64_3259: Alkanesulfonates ABC transporter ATP-binding [K15555; EC 7.6.2.14]
  VO64_0427: Molybdenum ABC transporter, periplasmic molybdenum-binding protein ModA [K02020]
  VO64_4631: putative ABC transport system, periplasmic component [K02020]
  VO64_0428: Molybdenum transport system permease protein ModB [K02018]
  VO64_0429: Molybdenum transport ATP-binding protein ModC [K02017; EC 7.3.2.5]
  VO64_2695: Ferric iron ABC transporter, iron-binding protein [K02012]
  VO64_2760: Ferric iron ABC transporter, iron-binding protein [K02012]
  VO64_3604: Ferric iron ABC transporter, iron-binding protein [K02012]
  VO64_2696: Ferric iron ABC transporter, permease protein [K02011]
  VO64_2759: Ferric iron ABC transporter, permease protein [K02011]
  VO64_3603: Ferric iron ABC transporter, permease protein [K02011]
  VO64_2697: Ferric iron ABC transporter, ATP-binding protein [K02010; EC 7.2.2.7]
  VO64_4263: Ferric iron ABC transporter, ATP-binding protein [K02010; EC 7.2.2.7]
  VO64_0234: Putrescine ABC transporter, periplasmic putrescine-binding protein [K11073]
  VO64_0798: Putrescine ABC transporter putrescine-binding [K11073]
  VO64_1425: putative periplasmic spermidine/putrescine-binding protein [K11073]
  VO64_2730: Putrescine ABC transporter putrescine-binding protein PotF [K11073]
  VO64_2731: Putrescine ABC transporter putrescine-binding [K11073]
  VO64_2962: Putrescine ABC transporter putrescine-binding [K11073]
  VO64_2727: Putrescine transport system permease protein PotI [K11074]
  VO64_2728: Putrescine transport system permease protein PotH [K11075]
  VO64_2729: Putrescine transport ATP-binding protein PotG [K11076; EC 7.6.2.16]
  VO64_0185: L-proline glycine betaine binding ABC transporter protein ProX [K02002]
  VO64_1475: Glycine betaine/L-proline ABC transporter, glycine betaine/L-proline-binding/permease protein [K02002]
  VO64_2557: L-proline glycine betaine binding ABC transporter protein ProX [K02002]
  VO64_2565: L-proline glycine betaine binding ABC transporter protein ProX [K02002]
  VO64_3072: L-proline glycine betaine binding ABC transporter protein ProX [K02002]
  VO64_3439: Histidine ABC transporter [K02002]
  VO64_5703: Histidine transporter, periplasmic histidine-binding protein [K02002]
  VO64_0184: L-proline glycine betaine ABC transport system permease protein ProW [K02001]
  VO64_2566: L-proline glycine betaine ABC transport system permease protein ProW [K02001]
  VO64_3440: Histidine ABC transporter, permease protein [K02001]
  VO64_0183: L-proline glycine betaine ABC transport system permease protein ProV [K02000; EC 7.6.2.9]
  VO64_2567: L-proline glycine betaine ABC transport system permease protein ProV [K02000; EC 7.6.2.9]
  VO64_3441: Histidine ABC transporter, ATP-binding protein [K02000; EC 7.6.2.9]
  VO64_3895: L-proline glycine betaine binding ABC transporter protein ProX [K05845]
  VO64_3894: L-proline glycine betaine ABC transport system permease protein ProW [K05846]
  VO64_3896: L-proline glycine betaine ABC transport system permease protein ProW [K05846]
  VO64_3893: L-proline glycine betaine ABC transport system permease protein ProV [K05847; EC 7.6.2.9]
  VO64_0069: Various polyols ABC transporter, ATP-binding component [K10111; EC 7.5.2.-]
  VO64_1697: Glucose ABC transporter, ATP-binding subunit [K10112; EC 7.5.2.-]
  VO64_0072: Various polyols ABC transporter, periplasmic substrate-binding protein [K10227]
  VO64_5606: Various polyols ABC transporter, periplasmic substrate-binding protein [K10227]
  VO64_0071: Various polyols ABC transporter, permease component 1 [K10228]
  VO64_0070: Various polyols ABC transporter, permease component 2 [K10229]
  VO64_3973: putative ABC transporter, auxiliary component YrbC [K07323]
  VO64_3145: ABC-type transport system involved in resistance to organic solvent, periplasmic component USSDB6C [K02067]
  VO64_3972: putative ABC transporter, periplasmic component YrbD [K02067]
  VO64_3147: ABC-type transport system involved in resistance to organic solvent, permease component USSDB6A [K02066]
  VO64_3971: putative ABC transporter, permease component YrbE [K02066]
  VO64_3974: Uncharacterized protein YrbB [K07122]
  VO64_3146: ABC transporter ATP-binding protein USSDB6B [K02065]
  VO64_3970: putative ABC transporter, ATP-binding [K02065]
  VO64_1700: Glucose ABC transport system, periplasmic sugar-binding protein [K17315]
  VO64_1699: Glucose ABC transport system, inner membrane component 1 [K17316]
  VO64_1698: Glucose ABC transport system, inner membrane component 2 [K17317]
  VO64_1081: Xylose ABC transporter, periplasmic xylose-binding protein XylF [K10439]
  VO64_1239: Ribose ABC transport system, periplasmic ribose-binding protein RbsB [K10439]
  VO64_1079: Xylose ABC transporter, permease protein XylH [K10440]
  VO64_1237: Ribose ABC transport system, permease protein RbsC [K10440]
  VO64_1080: D-xylose transport ATP-binding protein XylG [K10441; EC 7.5.2.7]
  VO64_1238: Ribose ABC transport system, ATP-binding [K10441; EC 7.5.2.7]
  VO64_1234: Ribose ABC transport system, high affinity permease RbsD [K06726; EC 5.4.99.62]
  VO64_1529: L-arabinose-binding periplasmic protein precursor AraF [K10537]
  VO64_5546: L-arabinose-binding periplasmic protein precursor AraF [K10537]
  VO64_1527: L-arabinose transport system permease protein [K10538]
  VO64_5548: L-arabinose transport system permease protein [K10538]
  VO64_1528: L-arabinose transport ATP-binding protein AraG [K10539; EC 7.5.2.12]
  VO64_5547: L-arabinose transport ATP-binding protein AraG [K10539; EC 7.5.2.12]
  VO64_5506: Xylose ABC transporter, periplasmic xylose-binding protein XylF [K10543]
  VO64_5504: Xylose ABC transporter, permease protein XylH [K10544]
  VO64_5505: D-xylose transport ATP-binding protein XylG [K10545; EC 7.5.2.10]
  VO64_0738: Inositol transport system sugar-binding protein [K17205]
  VO64_0737: Inositol transport system permease protein [K17206]
  VO64_0736: Inositol transport system ATP-binding protein [K17207]
  VO64_0570: Inositol transport system sugar-binding protein [K17213]
  VO64_5555: Inositol transport system sugar-binding protein [K17213]
  VO64_5695: Inositol transport system sugar-binding protein [K17213]
  VO64_5697: Inositol transport system permease protein [K17214]
  VO64_5696: Inositol transport system ATP-binding protein [K17215]
  VO64_0840: Glycerol-3-phosphate ABC transporter, permease [K17321]
  VO64_0843: Glycerol-3-phosphate ABC transporter, permease [K17322]
  VO64_0842: Glycerol-3-phosphate ABC transporter, permease [K17323]
  VO64_0845: Various polyols ABC transporter, ATP-binding component [K17324]
  VO64_0844: Glycerol-3-phosphate ABC transporter, ATP-binding protein UgpC [K17325]
  VO64_0459: Phosphate ABC transporter, periplasmic phosphate-binding protein PstS [K02040]
  VO64_0964: Phosphate ABC transporter, periplasmic phosphate-binding protein PstS [K02040]
  VO64_2942: Phosphate ABC transporter, periplasmic phosphate-binding protein PstS [K02040]
  VO64_0458: Phosphate transport system permease protein PstC [K02037]
  VO64_2941: Phosphate transport system permease protein PstC [K02037]
  VO64_0457: Phosphate transport system permease protein PstA [K02038]
  VO64_2940: Phosphate transport system permease protein PstA [K02038]
  VO64_0456: Phosphate transport ATP-binding protein PstB [K02036; EC 7.3.2.1]
  VO64_2938: Phosphate transport ATP-binding protein PstB [K02036; EC 7.3.2.1]
  VO64_4040: Histidine ABC transporter, histidine-binding periplasmic protein precursor HisJ [K10013]
  VO64_0215: Histidine ABC transporter, permease protein HisM [K10015]
  VO64_1055: Histidine ABC transporter, permease protein HisM [K10015]
  VO64_4471: Histidine ABC transporter, permease protein HisM [K10015]
  VO64_0214: Histidine ABC transporter, permease protein HisQ [K10016]
  VO64_1054: Histidine ABC transporter, permease protein HisQ [K10016]
  VO64_4472: Histidine ABC transporter, permease protein HisQ [K10016]
  VO64_0216: Histidine ABC transporter, ATP-binding protein HisP [K10017; EC 7.4.2.1]
  VO64_1056: Histidine ABC transporter, ATP-binding protein HisP [K10017; EC 7.4.2.1]
  VO64_4469: Histidine ABC transporter, ATP-binding protein HisP [K10017; EC 7.4.2.1]
  VO64_0213: Lysine-arginine-ornithine-binding periplasmic [K10014]
  VO64_1053: Lysine-arginine-ornithine-binding periplasmic [K10014]
  VO64_4473: Lysine-arginine-ornithine-binding periplasmic [K10014]
  VO64_4256: Glutamate Aspartate periplasmic binding protein precursor GltI [K10001]
  VO64_4254: Permease protein GltK [K10002]
  VO64_4255: Permease protein GltJ [K10003]
  VO64_4253: Glutamate Aspartate transport ATP-binding [K10004; EC 7.4.2.1]
  VO64_4082: Glutamate Aspartate periplasmic binding protein precursor GltI [K09969]
  VO64_4083: Glutamate Aspartate transport system permease [K09970]
  VO64_4084: Glutamate Aspartate transport system permease [K09971]
  VO64_4085: ABC-type polar amino acid transport system, ATPase component [K09972; EC 7.4.2.1]
  VO64_2719: ABC-type amino acid transport/signal transduction system, periplasmic component/domain [K02424]
  VO64_3299: Cystine ABC transporter, periplasmic cystine-binding protein FliY [K02424]
  VO64_3298: Cystine ABC transporter, permease protein [K10009]
  VO64_3297: Cystine ABC transporter, ATP-binding protein [K10010; EC 7.4.2.1]
  VO64_1615: Arginine/ornithine ABC transporter, periplasmic arginine/ornithine binding protein [K10022]
  VO64_5499: Arginine/ornithine ABC transporter, periplasmic arginine/ornithine binding protein [K10022]
  VO64_1613: Arginine/ornithine ABC transporter, permease [K10023]
  VO64_1614: Histidine ABC transporter, permease protein HisQ [K10024]
  VO64_1611: Arginine/ornithine ABC transporter, ATP-binding [K10025; EC 7.4.2.1]
  VO64_3392: Lysine-arginine-ornithine-binding periplasmic [K23055]
  VO64_3391: Arginine ABC transporter, permease protein ArtQ [K23056]
  VO64_3390: Amino acid ABC transporter, permease protein [K23057]
  VO64_3393: Histidine ABC transporter, ATP-binding protein HisP [K23058; EC 7.4.2.1]
  VO64_1067: Leucine-, isoleucine-, valine-, threonine-, and alanine-binding protein [K01999]
  VO64_3630: Branched-chain amino acid ABC transporter, amino acid-binding protein [K01999]
  VO64_4504: High-affinity leucine-specific transport system, periplasmic binding protein LivK [K01999]
  VO64_1068: High-affinity branched-chain amino acid transport system permease protein LivH [K01997]
  VO64_3631: High-affinity branched-chain amino acid transport system permease protein LivH [K01997]
  VO64_4502: High-affinity branched-chain amino acid transport system permease protein LivH [K01997]
  VO64_1069: Branched-chain amino acid transport system permease protein LivM [K01998]
  VO64_3632: Branched-chain amino acid transport system permease protein LivM [K01998]
  VO64_4501: Branched-chain amino acid transport system permease protein LivM [K01998]
  VO64_1070: Urea ABC transporter, ATPase protein UrtD [K01995]
  VO64_3633: ATP-binding protein LivG [K01995]
  VO64_4500: Branched-chain amino acid transport ATP-binding [K01995]
  VO64_1071: Branched-chain amino acid transport ATP-binding [K01996]
  VO64_3634: ATP-binding protein LivF [K01996]
  VO64_4499: Branched-chain amino acid transport ATP-binding [K01996]
  VO64_3116: Methionine ABC transporter substrate-binding protein [K02073]
  VO64_3279: Methionine ABC transporter substrate-binding protein [K02073]
  VO64_3292: Methionine ABC transporter substrate-binding protein [K02073]
  VO64_3117: Methionine ABC transporter permease protein [K02072]
  VO64_3290: Methionine ABC transporter permease protein [K02072]
  VO64_3118: Methionine ABC transporter ATP-binding protein [K02071]
  VO64_3291: Methionine ABC transporter ATP-binding protein [K02071]
  VO64_3665: Urea ABC transporter, urea binding protein [K11959]
  VO64_3664: Urea ABC transporter, permease protein UrtB [K11960]
  VO64_3663: Urea ABC transporter, permease protein UrtC [K11961]
  VO64_3662: Urea ABC transporter, ATPase protein UrtD [K11962]
  VO64_3661: Urea ABC transporter, ATPase protein UrtE [K11963]
  VO64_2871: Dipeptide-binding ABC transporter, periplasmic substrate-binding component [K12368]
  VO64_3906: Dipeptide-binding ABC transporter, periplasmic substrate-binding component [K12368]
  VO64_3908: Dipeptide-binding ABC transporter, periplasmic substrate-binding component [K12368]
  VO64_3909: Dipeptide-binding ABC transporter, periplasmic substrate-binding component [K12368]
  VO64_3910: Dipeptide-binding ABC transporter, periplasmic substrate-binding component [K12368]
  VO64_3905: Dipeptide transport system permease protein DppB [K12369]
  VO64_3904: Dipeptide transport system permease protein DppC [K12370]
  VO64_3903: Dipeptide transport ATP-binding protein DppD [K12371]
  VO64_3902: Dipeptide transport ATP-binding protein DppF [K12372]
  VO64_0715: ABC transporter, periplasmic substrate-binding protein [K13893]
  VO64_5729: ABC transporter, periplasmic substrate-binding protein [K13893]
  VO64_5730: Oligopeptide ABC transporter, periplasmic oligopeptide-binding protein OppA [K13893]
  VO64_0716: Oligopeptide transport system permease protein OppB [K13894]
  VO64_5728: Oligopeptide transport system permease protein OppB [K13894]
  VO64_0717: Oligopeptide transport system permease protein OppC [K13895]
  VO64_5727: Oligopeptide transport system permease protein OppC [K13895]
  VO64_0718: Oligopeptide transport system permease protein OppB [K13896]
  VO64_5726: Oligopeptide transport system permease protein OppB [K13896]
  VO64_2348: Vitamin B12 ABC transporter, B12-binding component BtuF [K06858]
  VO64_1373: Cation ABC transporter, periplasmic cation-binding protein [K09815]
  VO64_3125: Zinc ABC transporter, periplasmic-binding [K09815]
  VO64_1375: permease component [K09816]
  VO64_3122: Zinc ABC transporter, inner membrane permease [K09816]
  VO64_1374: ATP-binding component [K09817; EC 7.2.2.20]
  VO64_3123: Zinc ABC transporter, ATP-binding protein ZnuC [K09817; EC 7.2.2.20]
  VO64_4714: Lipoprotein releasing system transmembrane [K09808]
  VO64_4716: Lipoprotein releasing system transmembrane [K09808]
  VO64_4715: Lipoprotein releasing system ATP-binding [K09810; EC 7.6.2.-]
  VO64_4871: Cytochrome c-type biogenesis protein CcmD, interacts with CcmCE [K02196]
  VO64_4870: Cytochrome c-type biogenesis protein CcmC, putative heme lyase for CcmE [K02195]
  VO64_4869: ABC transporter involved in cytochrome c biogenesis, CcmB subunit [K02194]
  VO64_4868: ABC transporter involved in cytochrome c biogenesis, ATPase component CcmA [K02193; EC 7.6.2.5]
  VO64_4182: putative permease [K07091]
  VO64_4183: putative Permease [K11720]
  VO64_3965: Lipopolysaccharide ABC transporter, ATP-binding [K06861; EC 7.5.2.5]
  VO64_2664: Cell division protein FtsX [K09811]
  VO64_2665: Cell division transporter, ATP-binding protein FtsE [K09812]
  VO64_5521: Inner membrane ABC-transporter YbtQ [K14698; EC 7.-.-.-]
  VO64_5520: ABC transporter ATP-binding protein [K14699; EC 7.-.-.-]
  VO64_3558: Lipid A export ATP-binding/permease protein MsbA [K11085; EC 7.5.2.6]
  VO64_5003: Lipid A export ATP-binding/permease protein MsbA [K18893]
  VO64_3176: Type I secretion system ATPase, LssB family LapB [K12541]
  VO64_0241: ABC-type protease exporter, ATP-binding component PrtD/AprD [K12536]
  VO64_2195: ABC exporter for hemopore HasA, ATP-binding component HasD [K12536]
  VO64_1063: Pyoverdine efflux carrier and ATP binding protein [K05685; EC 7.6.2.-]
  VO64_5622: PvdE, pyoverdine ABC export system, fused ATPase and permease component [K06160]
  VO64_3916: ABC transporter, ATP-binding protein [K02471]

The pathway described above: ABC transporters - Pseudomonas synxantha LBUM223
KEGG pathway pfb02010
Class: Environmental Information Processing > Membrane transport
